Isopentenyl diphosphate biosynthesis via DXP pathway in Acetobacterium woodii DSM 1030

Class: Isoprenoid biosynthesis. Proteins placed by automatic annotation (unreviewed entries).

Sub-pathway: isopentenyl diphosphate from 1-deoxy-D-xylulose 5-phosphate
Step 2 of 6: 2-C-methyl-D-erythritol 4-phosphate cytidylyltransferase (EC 2.7.7.60). Genes: ispD (Awo_c29630, H6LHI7)
  2-C-methyl-D-erythritol 4-phosphate + CTP + H(+) = 4-CDP-2-C-methyl-D-erythritol + diphosphate [RHEA:13429]
Step 3 of 6: 4-(cytidine 5'-diphospho)-2-C-methyl-D-erythritol kinase (EC 2.7.1.148). Genes: ispE (Awo_c28790, H6LGW4)
  4-CDP-2-C-methyl-D-erythritol + ATP = 4-CDP-2-C-methyl-D-erythritol 2-phosphate + ADP + H(+) [RHEA:18437]
Step 4 of 6: 2-C-methyl-D-erythritol 2,4-cyclodiphosphate synthase (EC 4.6.1.12). Genes: ispF (Awo_c03680, H6LH31)
  4-CDP-2-C-methyl-D-erythritol 2-phosphate = 2-C-methyl-D-erythritol 2,4-cyclic diphosphate + CMP [RHEA:23864]
Step 5 of 6: (E)-4-hydroxy-3-methylbut-2-enyl-diphosphate synthase (flavodoxin) (EC 1.17.7.3). Genes: ispG (Awo_c25460, H6LE70)
  (2E)-4-hydroxy-3-methylbut-2-enyl diphosphate + oxidized [flavodoxin] + H2O + 2 H(+) = 2-C-methyl-D-erythritol 2,4-cyclic diphosphate + reduced [flavodoxin] [RHEA:43604]
Step 6 of 6: 4-hydroxy-3-methylbut-2-enyl diphosphate reductase (EC 1.17.7.4). Genes: ispH (Awo_c09760, H6LCI2)
  dimethylallyl diphosphate + 2 oxidized [2Fe-2S]-[ferredoxin] + H2O = (2E)-4-hydroxy-3-methylbut-2-enyl diphosphate + 2 reduced [2Fe-2S]-[ferredoxin] + 2 H(+) [RHEA:24825]
  isopentenyl diphosphate + 2 oxidized [2Fe-2S]-[ferredoxin] + H2O = (2E)-4-hydroxy-3-methylbut-2-enyl diphosphate + 2 reduced [2Fe-2S]-[ferredoxin] + 2 H(+) [RHEA:24488]
